Carbon fixation in photosynthetic organisms - Candida tropicalis
KEGG pathway ctp00710
Organism: Candida tropicalis (Eukaryotes > Fungi > Ascomycetes > Pichiomycetes)
The steps and any description are KEGG's general ones. This genome's genes are matched to them by orthology.
Class: Metabolism > Energy metabolism

[Reductive pentose phosphate cycle (Calvin cycle) (module M00165, partly present)]
(1) CO2 + D-Ribulose 1,5-bisphosphate => 3-Phospho-D-glycerate. Reaction R00024. No gene is listed for this step.
(2) 3-Phospho-D-glycerate => 3-Phospho-D-glyceroyl phosphate. ATP + 3-Phospho-D-glycerate <=> ADP + 3-Phospho-D-glyceroyl phosphate (R01512, EC 2.7.2.3). Catalysed by phosphoglycerate kinase: CTRG_02937.
(3) 3-Phospho-D-glyceroyl phosphate => D-Glyceraldehyde 3-phosphate. D-Glyceraldehyde 3-phosphate + Orthophosphate + NAD+ <=> 3-Phospho-D-glyceroyl phosphate + NADH + H+ (R01061, EC 1.2.1.12). Catalysed by glyceraldehyde 3-phosphate dehydrogenase (phosphorylating): CTRG_05666.
(4) D-Glyceraldehyde 3-phosphate <=> Glycerone phosphate (R01015, EC 5.3.1.1). Catalysed by triosephosphate isomerase (TIM): CTRG_05608.
(5) D-Glyceraldehyde 3-phosphate + Glycerone phosphate => D-Fructose 1,6-bisphosphate. D-Fructose 1,6-bisphosphate <=> Glycerone phosphate + D-Glyceraldehyde 3-phosphate (R01068, EC 4.1.2.13). Catalysed by fructose-bisphosphate aldolase, class II: CTRG_00211.
(6) D-Fructose 1,6-bisphosphate => D-Fructose 6-phosphate. D-Fructose 1,6-bisphosphate + H2O <=> D-Fructose 6-phosphate + Orthophosphate (R00762, EC 3.1.3.11). Catalysed by fructose-1,6-bisphosphatase I: CTRG_05570.
(7) D-Fructose 6-phosphate + D-Glyceraldehyde 3-phosphate <=> D-Erythrose 4-phosphate + D-Xylulose 5-phosphate (R01067, EC 2.2.1.1). Catalysed by transketolase: CTRG_03172.
(8) D-Erythrose 4-phosphate + Glycerone phosphate => Sedoheptulose 1,7-bisphosphate. Sedoheptulose 1,7-bisphosphate <=> Glycerone phosphate + D-Erythrose 4-phosphate (R01829, EC 4.1.2.13). Catalysed by fructose-bisphosphate aldolase, class II: CTRG_00211.
(9) From the product of step 7: D-Erythrose 4-phosphate + D-Fructose 6-phosphate => Sedoheptulose 7-phosphate + D-Glyceraldehyde 3-phosphate. Sedoheptulose 7-phosphate + D-Glyceraldehyde 3-phosphate <=> D-Erythrose 4-phosphate + D-Fructose 6-phosphate (R08575, EC 2.2.1.2). Catalysed by transaldolase: CTRG_00726.
(10) From the product of step 8: Sedoheptulose 1,7-bisphosphate => Sedoheptulose 7-phosphate. Reaction R01845. No gene is listed for this step.
(11) Sedoheptulose 7-phosphate + D-Glyceraldehyde 3-phosphate <=> D-Ribose 5-phosphate + D-Xylulose 5-phosphate (R01641, EC 2.2.1.1). Catalysed by transketolase: CTRG_03172.
(12) D-Ribose 5-phosphate <=> D-Ribulose 5-phosphate (R01056, EC 5.3.1.6). Catalysed by ribose 5-phosphate isomerase A: CTRG_02166.
(13) From the product of step 11: D-Xylulose 5-phosphate => D-Ribulose 5-phosphate. D-Ribulose 5-phosphate <=> D-Xylulose 5-phosphate (R01529, EC 5.1.3.1). Catalysed by ribulose-phosphate 3-epimerase: CTRG_04945.
(14) D-Ribulose 5-phosphate => D-Ribulose 1,5-bisphosphate. Reaction R01523. No gene is listed for this step.

[C4-dicarboxylic acid cycle, phosphoenolpyruvate carboxykinase type (module M00170, partly present)]
(1) Phosphoenolpyruvate => Oxaloacetate. Reaction R00345. No gene is listed for this step.
(2) Oxaloacetate <=> L-Aspartate. L-Aspartate + 2-Oxoglutarate <=> Oxaloacetate + L-Glutamate (R00355, EC 2.6.1.1). Catalysed by aspartate aminotransferase, cytoplasmic: CTRG_02668, CTRG_00179; aspartate aminotransferase, mitochondrial: CTRG_01484.
(3) L-Aspartate <=> Oxaloacetate. Reaction R00355 (CTRG_02668, CTRG_00179, CTRG_01484), as in step 2 of module M00170.
(4) Oxaloacetate => Phosphoenolpyruvate. ATP + Oxaloacetate <=> ADP + Phosphoenolpyruvate + CO2 (R00341, EC 4.1.1.49). Catalysed by phosphoenolpyruvate carboxykinase (ATP): CTRG_01062.

[Further reactions]
Oxaloacetate => (S)-Malate. (S)-Malate + NAD+ <=> Oxaloacetate + NADH + H+ (R00342, EC 1.1.1.37). Catalysed by malate dehydrogenase: CTRG_01021, CTRG_00226, CTRG_02024.
Pyruvate <=> L-Alanine. L-Alanine + 2-Oxoglutarate <=> Pyruvate + L-Glutamate (R00258, EC 2.6.1.2). Catalysed by alanine transaminase: CTRG_02333.
